DTMP biosynthesis via salvage pathway in Pseudidiomarina marina

Class: Pyrimidine metabolism. Proteins placed by automatic annotation (unreviewed entries).

Sub-pathway: dTMP from thymine
Step 1 of 2: thymidine phosphorylase (EC 2.4.2.4); pyrimidine-nucleoside phosphorylase (EC 2.4.2.2). Genes: deoA (CWI76_11510, A0A432YAK1)
  thymidine + phosphate = 2-deoxy-alpha-D-ribose 1-phosphate + thymine [RHEA:16037]
